MapMan bin: Cell division > cell cycle organisation > sister chromatid separation > cohesin loading > SCC2-SCC4 adherin complex > adherin (SCC2)
Species: Beta vulgaris subsp. vulgaris
Database: MapMan bin assignment (MapMan store resource 534)
Identifier: 13.2.5.2.1.1
Parent bin: Cell division > cell cycle organisation > sister chromatid separation > cohesin loading > SCC2-SCC4 adherin complex

Genes assigned to this bin (1):
- bv2_046400_ffkq
